Path2Models BMID000000140689: Aflatoxin biosynthesis
Organism: Uncultured termite group 1 bacterium phylotype Rs-D17
1 reaction and 5 genes.
The model assigns no subsystems; reactions are grouped by the KEGG pathway of their KEGG reaction, so a group may be only a fragment of its pathway. Arrows are two-way because the pipeline did not curate directions.

- H(+) + malonyl-CoA(5-) + ADP + phosphate <=> acetyl-CoA(4-) + ATP + bicarbonate in the intracellular. Acetyl-CoA:carbon-dioxide ligase (ADP-forming) (EC 6.4.1.2), encoded by TGRD_168 or TGRD_187 or TGRD_188 or TGRD_285 or TGRD_492. KEGG R00742.

Genes: TGRD_168, TGRD_187, TGRD_188, TGRD_285, TGRD_492